Organism: Pseudohalioglobus sediminis. Proteins placed by automatic annotation (unreviewed entries).

Sub-pathway: D-ribose 5-phosphate from D-ribulose 5-phosphate (non-oxidative stage)
Step 1 of 1: ribose-5-phosphate isomerase (EC 5.3.1.6). Genes: rpiA (F0M18_15385, A0A5B0WV18)
  aldehydo-D-ribose 5-phosphate = D-ribulose 5-phosphate [RHEA:14657]

Sub-pathway: D-glyceraldehyde 3-phosphate and beta-D-fructose 6-phosphate from D-ribose 5-phosphate and D-xylulose 5-phosphate (non-oxidative stage)
Step 2 of 3: transaldolase (EC 2.2.1.2). Genes: tal (F0M18_05270, A0A5B0X1V9)
  D-sedoheptulose 7-phosphate + D-glyceraldehyde 3-phosphate = D-erythrose 4-phosphate + beta-D-fructose 6-phosphate [RHEA:17053]

Sub-pathway: D-ribulose 5-phosphate from D-glucose 6-phosphate (oxidative stage)
Step 1 of 3: glucose-6-phosphate dehydrogenase (NADP(+)) (EC 1.1.1.49); glucose-6-phosphate dehydrogenase [NAD(P)(+)] (EC 1.1.1.363). Genes: zwf (F0M18_14820, A0A5B0WUR7)
  D-glucose 6-phosphate + NADP(+) = 6-phospho-D-glucono-1,5-lactone + NADPH + H(+) [RHEA:15841]
Step 2 of 3: 6-phosphogluconolactonase (EC 3.1.1.31). Genes: pgl (F0M18_14825, A0A5B0WRE9)
  6-phospho-D-glucono-1,5-lactone + H2O = 6-phospho-D-gluconate + H(+) [RHEA:12556]

Pathway: pentose phosphate pathway (carbohydrate degradation) in Pseudohalioglobus sediminis.
